# Coenzyme metabolism > chlorophyll metabolism > chlorophyll biosynthesis > protochlorophyllide oxidoreductase (POR) activities > light-dependent POR

Organism: Salvia bowleyana
Source: MapMan bin assignment (PLAZA 5.0)

Genes assigned to this bin (2):
- SalBow1G7186
- SalBow7G2695

Identifier: 7.13.1.4.1
Parent bin: Coenzyme metabolism > chlorophyll metabolism > chlorophyll biosynthesis > protochlorophyllide oxidoreductase (POR) activities
